A KEGG organism pathway
Organism: Loxodonta africana (African savanna elephant) (Eukaryotes > Animals > Mammals > Proboscidea)
The steps and any description are KEGG's general ones. This genome's genes are matched to them by orthology.

## Genes
- POLR1A (100655396): DNA-directed RNA polymerase I subunit RPA1 [K02999; EC 2.7.7.6]
- POLR1H (100658065): DNA-directed RNA polymerase I subunit RPA12 [K03000]
- POLR1B (100675596): DNA-directed RNA polymerase I subunit RPA2 [K03002; EC 2.7.7.6]
- POLR1F (100662555): DNA-directed RNA polymerase I subunit RPA43 [K03004]
- POLR1E (100677436): DNA-directed RNA polymerase I subunit RPA49 [K03005]
- POLR2A (100662030): DNA-directed RNA polymerase II subunit RPB1 isoform X1 [K03006; EC 2.7.7.6]
- POLR2L (111751383): LOW QUALITY PROTEIN: DNA-directed RNA polymerases I, II, and III subunit RPABC5 [K03007]
- POLR2J (100669494): DNA-directed RNA polymerase II subunit RPB11-a [K03008]
- POLR2K (100673571): DNA-directed RNA polymerases I, II, and III subunit RPABC4 [K03009]
- POLR2B (100672166): DNA-directed RNA polymerase II subunit RPB2 [K03010; EC 2.7.7.6]
- POLR2C (100676349): DNA-directed RNA polymerase II subunit RPB3 [K03011]
- POLR2D (100674544): DNA-directed RNA polymerase II subunit RPB4 [K03012]
- POLR2E (100674866): DNA-directed RNA polymerases I, II, and III subunit RPABC1 [K03013]
- POLR2F (100667437): DNA-directed RNA polymerases I, II, and III subunit RPABC2 [K03014]
- POLR2G (100670368): DNA-directed RNA polymerase II subunit RPB7 [K03015]
- POLR2H (100676232): DNA-directed RNA polymerases I, II, and III subunit RPABC3 isoform X1 [K03016]
- POLR2I (100658164): DNA-directed RNA polymerase II subunit RPB9 [K03017]
- POLR3A (100668346): DNA-directed RNA polymerase III subunit RPC1 [K03018; EC 2.7.7.6]
- POLR3K (100658606): DNA-directed RNA polymerase III subunit RPC11 [K03019]
- 100671293: DNA-directed RNA polymerases I and III subunit RPAC2 [K03020]
- POLR3B (100673151): DNA-directed RNA polymerase III subunit RPC2 [K03021; EC 2.7.7.6]
- POLR3H (100659190): DNA-directed RNA polymerase III subunit RPC8 [K03022]
- POLR3C (100667265): DNA-directed RNA polymerase III subunit RPC3 [K03023]
- POLR3G (100674400): DNA-directed RNA polymerase III subunit RPC7 [K03024]
- POLR3GL (100675147): DNA-directed RNA polymerase III subunit RPC7 [K03024]
- POLR3F (100674621): DNA-directed RNA polymerase III subunit RPC6 [K03025]
- POLR3D (100673385): DNA-directed RNA polymerase III subunit RPC4 [K03026]
- POLR1C (100662533): DNA-directed RNA polymerases I and III subunit RPAC1 [K03027]
- POLR3E (100669789): DNA-directed RNA polymerase III subunit RPC5 [K14721]
- POLR2M (100657384): protein GRINL1A [K21987]
- CRCP (100670167): DNA-directed RNA polymerase III subunit RPC9 [K25304]
- POLR1G (100673646): DNA-directed RNA polymerase I subunit RPA34 [K25436]

This pathway is RNA polymerase - Loxodonta africana (African savanna elephant).
KEGG pathway lav03020
Class: Genetic Information Processing > Transcription
